Organism: Aureobasidium subglaciale EXF-2481. Proteins placed by automatic annotation (unreviewed entries).

Sub-pathway: (R)-pantoate from 3-methyl-2-oxobutanoate
Step 1 of 2: 3-methyl-2-oxobutanoate hydroxymethyltransferase (EC 2.1.2.11). Genes: AUEXF2481DRAFT_61646 (A0A074YQH4)
  (6R)-5,10-methylene-5,6,7,8-tetrahydrofolate + 3-methyl-2-oxobutanoate + H2O = 2-dehydropantoate + (6S)-5,6,7,8-tetrahydrofolate [RHEA:11824]

Sub-pathway: (R)-pantothenate from (R)-pantoate and beta-alanine
Step 1 of 1: pantoate--beta-alanine ligase (AMP-forming) (EC 6.3.2.1). Genes: AUEXF2481DRAFT_38815 (A0A074ZD09)
  (R)-pantoate + beta-alanine + ATP = (R)-pantothenate + AMP + diphosphate + H(+) [RHEA:10912]

Pathway: (R)-pantothenate biosynthesis (cofactor biosynthesis) in Aureobasidium subglaciale EXF-2481.
